KBase model GCF_001618685.1: Biotin metabolism
Organism: Geobacillus subterraneus
3 reactions and 3 genes.
The model file names no subsystems; reactions are grouped by the subsystem or pathway that their identifiers have in BiGG, VMH, KEGG or MetaCyc, so a group may be only a fragment of its pathway.

- L-Alanine + H+ + Pimeloyl-CoA => CoA + CO2 + 8-Amino-7-oxononanoate in the cytosol. 6-Carboxyhexanoyl-CoA:L-alanine C-carboxyhexanoyltransferase (decarboxylating) (EC 2.3.1.47), encoded by GS3922_RS06270. KEGG R03210.
- S-Adenosyl-L-methionine + 8-Amino-7-oxononanoate <=> 7-8-Diaminononanoate + S-Adenosyl-4-methylthio-2-oxobutanoate in the cytosol. S-Adenosyl-L-methionine:8-amino-7-oxononanoate aminotransferase (EC 2.6.1.62), encoded by GS3922_RS01120. KEGG R03231.
- ATP + CO2 + 7-8-Diaminononanoate => ADP + Phosphate + 3 H+ + Dethiobiotin in the cytosol. 7,8-Diaminononanoate:carbon-dioxide cyclo-ligase (EC 6.3.3.3), encoded by GS3922_RS01115. KEGG R03182.

Genes: GS3922_RS01120, GS3922_RS01115, GS3922_RS06270